Organism: Neiella litorisoli. Proteins placed by automatic annotation (unreviewed entries).

Sub-pathway: 2-amino-4-hydroxy-6-hydroxymethyl-7,8-dihydropteridine diphosphate from 7,8-dihydroneopterin triphosphate
Step 3 of 4: dihydroneopterin aldolase (EC 4.1.2.25); 7,8-dihydroneopterin epimerase (EC 5.1.99.8). Genes: folB (IC617_06420, A0A8J6UIT5)
  7,8-dihydroneopterin = 6-hydroxymethyl-7,8-dihydropterin + glycolaldehyde [RHEA:10540]
  7,8-dihydroneopterin = 7,8-dihydromonapterin [RHEA:45328]

Sub-pathway: 7,8-dihydrofolate from 2-amino-4-hydroxy-6-hydroxymethyl-7,8-dihydropteridine diphosphate and 4-aminobenzoate
Step 1 of 2: dihydropteroate synthase (EC 2.5.1.15). Genes: folP (IC617_14765, A0A8J6UJI9)
  (7,8-dihydropterin-6-yl)methyl diphosphate + 4-aminobenzoate = 7,8-dihydropteroate + diphosphate [RHEA:19949]
Step 2 of 2: tetrahydrofolate synthase (EC 6.3.2.17); dihydrofolate synthase (EC 6.3.2.12). Genes: folC (IC617_12665, A0A8J6UQ45)
  (6S)-5,6,7,8-tetrahydrofolyl-(gamma-L-Glu)(n) + L-glutamate + ATP = (6S)-5,6,7,8-tetrahydrofolyl-(gamma-L-Glu)(n+1) + ADP + phosphate + H(+) [RHEA:10580]
  7,8-dihydropteroate + L-glutamate + ATP = 7,8-dihydrofolate + ADP + phosphate + H(+) [RHEA:23584]
  10-formyltetrahydrofolyl-(gamma-L-Glu)(n) + L-glutamate + ATP = 10-formyltetrahydrofolyl-(gamma-L-Glu)(n+1) + ADP + phosphate + H(+) [RHEA:51904]
  (6R)-5,10-methylenetetrahydrofolyl-(gamma-L-Glu)(n) + L-glutamate + ATP = (6R)-5,10-methylenetetrahydrofolyl-(gamma-L-Glu)(n+1) + ADP + phosphate + H(+) [RHEA:51912]

Sub-pathway: 5,6,7,8-tetrahydrofolate from 7,8-dihydrofolate
Step 1 of 1: dihydrofolate reductase (EC 1.5.1.3). Genes: folA (IC617_14475, A0A8J6R3Q6)
  (6S)-5,6,7,8-tetrahydrofolate + NADP(+) = 7,8-dihydrofolate + NADPH + H(+) [RHEA:15009]

Not placed at a step:
Other members. Genes: folK (IC617_06425, A0A8J6QQU6), folK (IC617_10875, A0A8J6QR85)

Pathway: tetrahydrofolate biosynthesis (cofactor biosynthesis) in Neiella litorisoli.
